EMBL GEMs Mycobacterium genavense ATCC 51234: Transport, Inner Membrane
Organism: Mycobacterium genavense ATCC 51234
57 reactions and 8 genes.
The model file names no subsystems; reactions are grouped by the subsystem or pathway that their identifiers have in BiGG, VMH, KEGG or MetaCyc, so a group may be only a fragment of its pathway.

1. 1,2 diacylglycerol transport via flipping (periplasm to cytoplasm, n-C12:0)
   1,2-Diacyl-sn-glycerol (didodecanoyl, n-C12:0) [periplasm] -> 1,2-Diacyl-sn-glycerol (didodecanoyl, n-C12:0) [cytosol]

2. 1,2 diacylglycerol transport via flipping (periplasm to cytoplasm, n-C14:0)
   1,2-Diacyl-sn-glycerol (ditetradecanoyl, n-C14:0) [periplasm] -> 1,2-Diacyl-sn-glycerol (ditetradecanoyl, n-C14:0) [cytosol]

3. 1,2 diacylglycerol transport via flipping (periplasm to cytoplasm, n-C14:1)
   1,2-Diacyl-sn-glycerol (ditetradec-7-enoyl, n-C14:1) [periplasm] -> 1,2-Diacyl-sn-glycerol (ditetradec-7-enoyl, n-C14:1) [cytosol]

4. 1,2 diacylglycerol transport via flipping (periplasm to cytoplasm, n-C16:1)
   1,2-Diacyl-sn-glycerol (dihexadec-9-enoyl, n-C16:1) [periplasm] -> 1,2-Diacyl-sn-glycerol (dihexadec-9-enoyl, n-C16:1) [cytosol]

5. 1,2 diacylglycerol transport via flipping (periplasm to cytoplasm, n-C18:0)
   1,2-Diacyl-sn-glycerol (dioctadecanoyl, n-C18:0) [periplasm] -> 1,2-Diacyl-sn-glycerol (dioctadecanoyl, n-C18:0) [cytosol]

6. 1,2 diacylglycerol transport via flipping (periplasm to cytoplasm, n-C18:1)
   1,2-Diacyl-sn-glycerol (dioctadec-11-enoyl, n-C18:1) [periplasm] -> 1,2-Diacyl-sn-glycerol (dioctadec-11-enoyl, n-C18:1) [cytosol]

7. 2-Acyl-sn-glycero-3-phosphoethanolamine (n-C12:0) transporter via facilitated diffusion (periplasm)
   2-Acyl-sn-glycero-3-phosphoethanolamine (n-C12:0) [periplasm] -> 2-Acyl-sn-glycero-3-phosphoethanolamine (n-C12:0) [cytosol]

8. 2-Acyl-sn-glycero-3-phosphoethanolamine (n-C14:0) transporter via facilitated diffusion (periplasm)
   2-Acyl-sn-glycero-3-phosphoethanolamine (n-C14:0) [periplasm] -> 2-Acyl-sn-glycero-3-phosphoethanolamine (n-C14:0) [cytosol]

9. 2-Acyl-sn-glycero-3-phosphoethanolamine (n-C14:1) transporter via facilitated diffusion (periplasm)
   2-Acyl-sn-glycero-3-phosphoethanolamine (n-C14:1) [periplasm] -> 2-Acyl-sn-glycero-3-phosphoethanolamine (n-C14:1) [cytosol]

10. 2-Acyl-sn-glycero-3-phosphoethanolamine (n-C16:0) transporter via facilitated diffusion (periplasm)
   2-Acyl-sn-glycero-3-phosphoethanolamine (n-C16:0) [periplasm] -> 2-Acyl-sn-glycero-3-phosphoethanolamine (n-C16:0) [cytosol]

11. 2-Acyl-sn-glycero-3-phosphoethanolamine (n-C16:1) transporter via facilitated diffusion (periplasm)
   2-Acyl-sn-glycero-3-phosphoethanolamine (n-C16:1) [periplasm] -> 2-Acyl-sn-glycero-3-phosphoethanolamine (n-C16:1) [cytosol]

12. 2-Acyl-sn-glycero-3-phosphoethanolamine (n-C18:0) transporter via facilitated diffusion (periplasm)
   2-Acyl-sn-glycero-3-phosphoethanolamine (n-C18:0) [periplasm] -> 2-Acyl-sn-glycero-3-phosphoethanolamine (n-C18:0) [cytosol]

13. 2-Acyl-sn-glycero-3-phosphoglycerol (n-C12:0) transporter via facilitated diffusion (periplasm)
   2-Acyl-sn-glycero-3-phosphoglycerol (n-C12:0) [periplasm] -> 2-Acyl-sn-glycero-3-phosphoglycerol (n-C12:0) [cytosol]

14. 2-Acyl-sn-glycero-3-phosphoglycerol (n-C14:0) transporter via facilitated diffusion (periplasm)
   2-Acyl-sn-glycero-3-phosphoglycerol (n-C14:0) [periplasm] -> 2-Acyl-sn-glycero-3-phosphoglycerol (n-C14:0) [cytosol]

15. 2-Acyl-sn-glycero-3-phosphoglycerol (n-C14:1) transporter via facilitated diffusion (periplasm)
   2-Acyl-sn-glycero-3-phosphoglycerol (n-C14:1) [periplasm] -> 2-Acyl-sn-glycero-3-phosphoglycerol (n-C14:1) [cytosol]

16. 2-Acyl-sn-glycero-3-phosphoglycerol (n-C16:0) transporter via facilitated diffusion (periplasm)
   2-Acyl-sn-glycero-3-phosphoglycerol (n-C16:0) [periplasm] -> 2-Acyl-sn-glycero-3-phosphoglycerol (n-C16:0) [cytosol]

17. 2-Acyl-sn-glycero-3-phosphoglycerol (n-C16:1) transporter via facilitated diffusion (periplasm)
   2-Acyl-sn-glycero-3-phosphoglycerol (n-C16:1) [periplasm] -> 2-Acyl-sn-glycero-3-phosphoglycerol (n-C16:1) [cytosol]

18. 2-Acyl-sn-glycero-3-phosphoglycerol (n-C18:0) transporter via facilitated diffusion (periplasm)
   2-Acyl-sn-glycero-3-phosphoglycerol (n-C18:0) [periplasm] -> 2-Acyl-sn-glycero-3-phosphoglycerol (n-C18:0) [cytosol]

19. 2-Acyl-sn-glycero-3-phosphoglycerol (n-C18:1) transporter via facilitated diffusion (periplasm)
   2-Acyl-sn-glycero-3-phosphoglycerol (n-C18:1) [periplasm] -> 2-Acyl-sn-glycero-3-phosphoglycerol (n-C18:1) [cytosol]

20. 3,4DHBZ1t LPAREN pp RPAREN
   H+ [periplasm] + 3,4-Dihydroxybenzoate [periplasm] <-> H+ [cytosol] + 3,4-Dihydroxybenzoate [cytosol]
   Genes: WP_036466764.1

21. L-arginine transport via ABC system (periplasm), EC 3.6.3.21
   ATP [cytosol] + H2O [cytosol] + L-Arginine [periplasm] -> ADP [cytosol] + L-Arginine [cytosol] + H+ [cytosol] + Phosphate [cytosol]
   Genes: WP_025738203.1 and WP_025738204.1

22. Butanol transport via proton symport (periplasm)
   H+ [periplasm] + Butanol [periplasm] <-> H+ [cytosol] + Butanol [cytosol]

23. Iron (II) transport via ABC system (GTP) (periplasm)
   GTP [cytosol] + H2O [cytosol] + Fe2+ [periplasm] -> Fe2+ [cytosol] + GDP [cytosol] + H+ [cytosol] + Phosphate [cytosol]
   Genes: WP_025735550.1

24. Iron (III) transport via ABC system (GTP) (periplasm)
   GTP [cytosol] + H2O [cytosol] + Fe3+ [periplasm] -> Fe3+ [cytosol] + GDP [cytosol] + H+ [cytosol] + Phosphate [cytosol]
   Genes: WP_025735550.1

25. D-galactose transport in via proton symport (periplasm)
   D-Galactose [periplasm] + H+ [periplasm] -> D-Galactose [cytosol] + H+ [cytosol]
   Genes: WP_025734873.1

26. D-gluconate transport via proton symport, reversible (periplasm)
   D-Gluconate [periplasm] + H+ [periplasm] <-> D-Gluconate [cytosol] + H+ [cytosol]

27. D-glucose transport in via proton symport (periplasm)
   D-Glucose [periplasm] + H+ [periplasm] -> D-Glucose [cytosol] + H+ [cytosol]
   Genes: WP_025734873.1

28. L-glutamine transport via ABC system (periplasm), EC 3.6.3.21
   ATP [cytosol] + H2O [cytosol] + L-Glutamine [periplasm] -> ADP [cytosol] + L-Glutamine [cytosol] + H+ [cytosol] + Phosphate [cytosol]
   Genes: WP_025738203.1 and WP_025738204.1

29. Glutathione export via ABC system (cytoplasm to periplasm)
   ATP [cytosol] + Reduced glutathione [cytosol] + H2O [cytosol] -> ADP [cytosol] + H+ [cytosol] + Phosphate [cytosol] + Reduced glutathione [periplasm]
   Genes: WP_025735367.1

30. H2O transport via diffusion (periplasm)
   H2O [periplasm] <-> H2O [cytosol]
   Genes: none (spontaneous)

31. Hexanoate transport via proton symport, reversible (periplasm)
   H+ [periplasm] + Hexanoate (n-C6:0) [periplasm] <-> H+ [cytosol] + Hexanoate (n-C6:0) [cytosol]

32. Lactose transport via proton symport (periplasm)
   H+ [periplasm] + Lactose [periplasm] <-> H+ [cytosol] + Lactose [cytosol]

33. L-lysine transport via ABC system (periplasm), EC 3.6.3.21
   ATP [cytosol] + H2O [cytosol] + L-Lysine [periplasm] -> ADP [cytosol] + H+ [cytosol] + L-Lysine [cytosol] + Phosphate [cytosol]
   Genes: WP_025738203.1 and WP_025738204.1

34. Manganese (Mn+2) transport in via proton symport (periplasm)
   H+ [periplasm] + Mn2+ [periplasm] -> H+ [cytosol] + Mn2+ [cytosol]
   Genes: WP_025736648.1

35. Phosphatidate transport via ABC system (n-C12:0, periplasm)
   ATP [cytosol] + H2O [cytosol] + 1,2-didodecanoyl-sn-glycerol 3-phosphate [cytosol] -> ADP [cytosol] + H+ [cytosol] + Phosphate [cytosol] + 1,2-didodecanoyl-sn-glycerol 3-phosphate [periplasm]
   Genes: WP_025735367.1 or WP_025735368.1

36. Phosphatidate transport via ABC system (n-C14:0, periplasm)
   ATP [cytosol] + H2O [cytosol] + 1,2-ditetradecanoyl-sn-glycerol 3-phosphate [cytosol] -> ADP [cytosol] + H+ [cytosol] + Phosphate [cytosol] + 1,2-ditetradecanoyl-sn-glycerol 3-phosphate [periplasm]
   Genes: WP_025735367.1 or WP_025735368.1

37. Phosphatidate transport via ABC system (n-C14:1, periplasm)
   ATP [cytosol] + H2O [cytosol] + 1,2-ditetradec-7-enoyl-sn-glycerol 3-phosphate [cytosol] -> ADP [cytosol] + H+ [cytosol] + Phosphate [cytosol] + 1,2-ditetradec-7-enoyl-sn-glycerol 3-phosphate [periplasm]
   Genes: WP_025735367.1 or WP_025735368.1

38. Phosphatidate transport via ABC system (n-C16:1, periplasm)
   ATP [cytosol] + H2O [cytosol] + 1,2-dihexadec-9-enoyl-sn-glycerol 3-phosphate [cytosol] -> ADP [cytosol] + H+ [cytosol] + Phosphate [cytosol] + 1,2-dihexadec-9-enoyl-sn-glycerol 3-phosphate [periplasm]
   Genes: WP_025735367.1 or WP_025735368.1

39. Phosphatidate transport via ABC system (n-C18:0, periplasm)
   ATP [cytosol] + H2O [cytosol] + 1,2-dioctadecanoyl-sn-glycerol 3-phosphate [cytosol] -> ADP [cytosol] + H+ [cytosol] + Phosphate [cytosol] + 1,2-dioctadecanoyl-sn-glycerol 3-phosphate [periplasm]
   Genes: WP_025735367.1 or WP_025735368.1

40. Phosphatidate transport via ABC system (n-C18:1, periplasm)
   ATP [cytosol] + H2O [cytosol] + 1,2-dioctadec-11-enoyl-sn-glycerol 3-phosphate [cytosol] -> ADP [cytosol] + H+ [cytosol] + Phosphate [cytosol] + 1,2-dioctadec-11-enoyl-sn-glycerol 3-phosphate [periplasm]
   Genes: WP_025735367.1 or WP_025735368.1

41. Phenylacetaldehyde reversible transport via proton symport (periplasm)
   H+ [periplasm] + Phenylacetaldehyde [periplasm] <-> H+ [cytosol] + Phenylacetaldehyde [cytosol]

42. Phosphatidylethanolamine transport via ABC system (n-C12:0, periplasm)
   ATP [cytosol] + H2O [cytosol] + Phosphatidylethanolamine (didodecanoyl, n-C12:0) [cytosol] -> ADP [cytosol] + H+ [cytosol] + Phosphate [cytosol] + Phosphatidylethanolamine (didodecanoyl, n-C12:0) [periplasm]
   Genes: WP_025735367.1 or WP_025735368.1

43. Phosphatidylethanolamine transport via ABC system (n-C14:0, periplasm)
   ATP [cytosol] + H2O [cytosol] + Phosphatidylethanolamine (ditetradecanoyl, n-C14:0) [cytosol] -> ADP [cytosol] + H+ [cytosol] + Phosphate [cytosol] + Phosphatidylethanolamine (ditetradecanoyl, n-C14:0) [periplasm]
   Genes: WP_025735367.1 or WP_025735368.1

44. Phosphatidylethanolamine transport via ABC system (n-C14:1, periplasm)
   ATP [cytosol] + H2O [cytosol] + Phosphatidylethanolamine (ditetradec-7-enoyl, n-C14:1) [cytosol] -> ADP [cytosol] + H+ [cytosol] + Phosphate [cytosol] + Phosphatidylethanolamine (ditetradec-7-enoyl, n-C14:1) [periplasm]
   Genes: WP_025735367.1 or WP_025735368.1

45. Phosphatidylethanolamine transport via ABC system (n-C16:0, periplasm)
   ATP [cytosol] + H2O [cytosol] + Phosphatidylethanolamine (dihexadecanoyl, n-C16:0) [cytosol] -> ADP [cytosol] + H+ [cytosol] + Phosphate [cytosol] + Phosphatidylethanolamine (dihexadecanoyl, n-C16:0) [periplasm]
   Genes: WP_025735367.1 or WP_025735368.1

46. Phosphatidylethanolamine transport via ABC system (n-C16:1, periplasm)
   ATP [cytosol] + H2O [cytosol] + Phosphatidylethanolamine (dihexadec-9enoyl, n-C16:1) [cytosol] -> ADP [cytosol] + H+ [cytosol] + Phosphate [cytosol] + Phosphatidylethanolamine (dihexadec-9enoyl, n-C16:1) [periplasm]
   Genes: WP_025735367.1 or WP_025735368.1

47. Phosphatidylethanolamine transport via ABC system (n-C18:0, periplasm)
   ATP [cytosol] + H2O [cytosol] + Phosphatidylethanolamine (dioctadecanoyl, n-C18:0) [cytosol] -> ADP [cytosol] + H+ [cytosol] + Phosphate [cytosol] + Phosphatidylethanolamine (dioctadecanoyl, n-C18:0) [periplasm]
   Genes: WP_025735367.1 or WP_025735368.1

48. Phosphatidylglycerol transport via ABC system (n-C12:0, periplasm)
   ATP [cytosol] + H2O [cytosol] + Phosphatidylglycerol (didodecanoyl, n-C12:0) [cytosol] -> ADP [cytosol] + H+ [cytosol] + Phosphate [cytosol] + Phosphatidylglycerol (didodecanoyl, n-C12:0) [periplasm]
   Genes: WP_025735367.1 or WP_025735368.1

49. Phosphatidylglycerol transport via ABC system (n-C14:0, periplasm)
   ATP [cytosol] + H2O [cytosol] + Phosphatidylglycerol (ditetradecanoyl, n-C14:0) [cytosol] -> ADP [cytosol] + H+ [cytosol] + Phosphate [cytosol] + Phosphatidylglycerol (ditetradecanoyl, n-C14:0) [periplasm]
   Genes: WP_025735367.1 or WP_025735368.1

50. Phosphatidylglycerol transport via ABC system (n-C14:1, periplasm)
   ATP [cytosol] + H2O [cytosol] + Phosphatidylglycerol (ditetradec-7-enoyl, n-C14:1) [cytosol] -> ADP [cytosol] + H+ [cytosol] + Phosphate [cytosol] + Phosphatidylglycerol (ditetradec-7-enoyl, n-C14:1) [periplasm]
   Genes: WP_025735367.1 or WP_025735368.1

51. Phosphatidylglycerol transport via ABC system (n-C16:0, periplasm)
   ATP [cytosol] + H2O [cytosol] + Phosphatidylglycerol (dihexadecanoyl, n-C16:0) [cytosol] -> ADP [cytosol] + H+ [cytosol] + Phosphate [cytosol] + Phosphatidylglycerol (dihexadecanoyl, n-C16:0) [periplasm]
   Genes: WP_025735367.1 or WP_025735368.1

52. Phosphatidylglycerol transport via ABC system (n-C16:1, periplasm)
   ATP [cytosol] + H2O [cytosol] + Phosphatidylglycerol (dihexadec-9-enoyl, n-C16:1) [cytosol] -> ADP [cytosol] + H+ [cytosol] + Phosphate [cytosol] + Phosphatidylglycerol (dihexadec-9-enoyl, n-C16:1) [periplasm]
   Genes: WP_025735367.1 or WP_025735368.1

53. Phosphatidylglycerol transport via ABC system (n-C18:0, periplasm)
   ATP [cytosol] + H2O [cytosol] + Phosphatidylglycerol (dioctadecanoyl, n-C18:0) [cytosol] -> ADP [cytosol] + H+ [cytosol] + Phosphate [cytosol] + Phosphatidylglycerol (dioctadecanoyl, n-C18:0) [periplasm]
   Genes: WP_025735367.1 or WP_025735368.1

54. Phosphatidylglycerol transport via ABC system (n-C18:1, periplasm)
   ATP [cytosol] + H2O [cytosol] + Phosphatidylglycerol (dioctadec-11-enoyl, n-C18:1) [cytosol] -> ADP [cytosol] + H+ [cytosol] + Phosphate [cytosol] + Phosphatidylglycerol (dioctadec-11-enoyl, n-C18:1) [periplasm]
   Genes: WP_025735367.1 or WP_025735368.1

55. Phosphate transport in via three Na+ symporter (periplasm)
   3 Sodium [periplasm] + Phosphate [periplasm] -> 3 Sodium [cytosol] + Phosphate [cytosol]

56. Salmochelin S4 transport via ABC system periplasm
   ATP [cytosol] + H2O [cytosol] + Salmochelin-S4 [cytosol] -> ADP [cytosol] + H+ [cytosol] + Phosphate [cytosol] + Salmochelin-S4 [periplasm]

57. Vanillateproton symport transport
   H+ [periplasm] + Vanillate [periplasm] <-> H+ [cytosol] + Vanillate [cytosol]

Genes: WP_036466764.1, WP_025738203.1, WP_025738204.1, WP_025735550.1, WP_025734873.1, WP_025735367.1, WP_025736648.1, WP_025735368.1